One subsystem of Path2Models BMID000000141994, a genome-scale metabolic model of Oceanimonas sp. (strain GK1): 7 reactions and 8 genes.
The model assigns no subsystems; reactions are grouped by the KEGG pathway of their KEGG reaction, so a group may be only a fragment of its pathway. Arrows are two-way because the pipeline did not curate directions.

- 2 H(+) + 3-carboxy-cis,cis-muconate(3-) ⇌ 3,4-dihydroxybenzoate + dioxygen in the intracellular. Protocatechuate:oxygen 3,4-oxidoreductase (decyclizing) (EC 1.13.11.3), encoded by GU3_14335 or GU3_14340 or MetaCyc_GI6E_2970_MONOMER or MetaCyc_GI6E_2971_MONOMER.
- 2 H(+) + NADH(2-) + salicylate + dioxygen ⇌ CO(2) + catechol + H2O + NAD(+) in the intracellular. salicylate,NADH:oxygen oxidoreductase (1-hydroxylating, decarboxylating) (EC 1.14.13.1), encoded by GU3_03005 or MetaCyc_GI6E_622_MONOMER.
- 2 H(+) + NADH(2-) + 1-hydroxy-2-naphthoate + dioxygen ⇌ CO(2) + H2O + NAD(+) + naphthalene-1,2-diol in the intracellular. 1-hydroxy-2-naphthoate,NADH:oxygen oxidoreductase (2-hydroxylating, decarboxylating) (EC 1.14.13.1, 1.14.13.135), encoded by GU3_03005.
- H2O + 9,10-epoxy-9,10-dihydrophenanthrene + NAD(+) ⇌ H(+) + NADH(2-) + phenanthrene + dioxygen in the intracellular. phenanthrene 9,10-monooxygenase (EC 1.14.13.-), encoded by GU3_00395.
- H2O + 1-phenanthrol + NAD(+) ⇌ H(+) + NADH(2-) + phenanthrene + dioxygen in the intracellular. R05655 (EC 1.14.13.-), encoded by GU3_00395.
- H2O + 1,2-epoxy-1,2-dihydrophenanthrene + NAD(+) ⇌ H(+) + NADH(2-) + phenanthrene + dioxygen in the intracellular. phenanthrene 1,2-monooxygenase (EC 1.14.13.-), encoded by GU3_00395.
- 2 H(+) + dioxygen + acene + 2 e(-) ⇌ Anthracene-9,10-dihydrodiol in the intracellular. R07687 (EC 1.14.-.-), encoded by GU3_03105.

Genes: GU3_14335, GU3_14340, MetaCyc_GI6E_2970_MONOMER, MetaCyc_GI6E_2971_MONOMER, GU3_03005, MetaCyc_GI6E_622_MONOMER, GU3_00395, GU3_03105

Subsystem: Polycyclic aromatic hydrocarbon degradation